L-asparagine biosynthesis in Bullifex porci

Class: Amino-acid biosynthesis. Proteins placed by automatic annotation (unreviewed entries).

Sub-pathway: L-asparagine from L-aspartate (ammonia route)
Step 1 of 1: aspartate--ammonia ligase (EC 6.3.1.1). Genes: asnA (FYJ80_06960, A0A7X2PCR7)
  L-aspartate + NH4(+) + ATP = L-asparagine + AMP + diphosphate + H(+) [RHEA:11372]
